A KEGG organism pathway
Organism: Corynebacterium vitaeruminis (Prokaryotes > Bacteria > Actinomycetota > Corynebacterium)
Genes are placed on KEGG's reference pathway by orthology. The organism may not use every step.

[Genes]
* B843_09850: ribonuclease E [K08300; EC 3.1.26.12]
* eno (B843_04925): enolase [K01689; EC 4.2.1.11]
* B843_08200: polynucleotide phosphorylase/polyadenylase [K00962; EC 2.7.7.8]
* B843_05610: ATP-dependent RNA helicase [K05592; EC 5.6.2.7]
* B843_05800: transcription termination factor Rho [K03628]
* B843_08160: hypothetical protein [K12574; EC 3.1.-.-]
* dnaK (B843_11800): molecular chaperone DnaK [K04043]
* groEL (B843_02605): chaperonin GroEL [K04077; EC 5.6.1.7]
* groEL (B843_11305): chaperonin GroEL [K04077; EC 5.6.1.7]
* B843_04700: putative RNA polymerase sigma factor [K22468; EC 2.7.4.34]
* B843_11295: polyphosphate kinase [K22468; EC 2.7.4.34]
* B843_12910: tRNA nucleotidyltransferase [K00970; EC 2.7.7.19]

This pathway is RNA degradation - Corynebacterium vitaeruminis.
KEGG pathway cvt03018
Class: Genetic Information Processing > Folding, sorting and degradation

The correct processing, quality control and turnover of cellular RNA molecules are critical to many aspects in the expression of genetic information. In eukaryotes, two major pathways of mRNA decay exist and both pathways are initiated by poly(A) shortening of the mRNA. In the 5' to 3' pathway, this is followed by decapping which then permits the 5' to 3' exonucleolytic degradation of transcripts. In the 3' to 5' pathway, the exosome, a large multisubunit complex, plays a key role. The exosome exists in archaeal cells, too. In bacteria, endoribonuclease E, a key enzyme involved in RNA decay and processing, organizes a protein complex called degradosome. RNase E or R interacts with the phosphate-dependent exoribonuclease polynucleotide phosphorylase, DEAD-box helicases, and additional factors in the RNA-degrading complex.
